One subsystem of modelBCMVA (27410/27410-2020-group-project-group-7_vibrio-natriegens), a genome-scale metabolic model of Vibrio natriegens NBRC 15636 = ATCC 14048 = DSM 759: 110 reactions and 42 genes.
The model file names no subsystems; reactions are grouped by the subsystem or pathway that their identifiers have in BiGG, VMH, KEGG or MetaCyc, so a group may be only a fragment of its pathway.

- Acetoacetyl-ACP + H+ + NADPH <-> (3R)-3-Hydroxyacyl-[acyl-carrier protein] + NADP+ in the cytosol. 3-oxoacyl-[acyl-carrier-protein] reductase (n-C4:0) (EC 1.1.1.100), encoded by WP_014233979.1 or WP_020333736.1 or WP_020334192.1 or WP_024372813.1.
- (3R)-3-Hydroxyacyl-[acyl-carrier protein] -> But-2-enoyl-[acyl-carrier protein] + H2O in the cytosol. 3-hydroxyacyl-[acyl-carrier-protein] dehydratase (n-C4:0) (EC 4.2.1.58), encoded by WP_014231880.1 or WP_014232754.1.
- But-2-enoyl-[acyl-carrier protein] + H+ + NADH -> Butyryl-ACP (n-C4:0ACP) + NAD+ in the cytosol. Enoyl-[acyl-carrier-protein] reductase (NADH) (n-C4:0) (EC 2.3.1.-), encoded by WP_020333770.1.
- Butyryl-ACP (n-C4:0ACP) + H+ + Malonyl-[acyl-carrier protein] -> 3-Oxohexanoyl-[acyl-carrier protein] + Acyl carrier protein + CO2 in the cytosol. 3-oxoacyl-[acyl-carrier-protein] synthase (n-C6:0) (EC 2.3.1.86), encoded by WP_014232490.1 or WP_014232616.1 or WP_020334842.1.
- 3-Oxohexanoyl-[acyl-carrier protein] + H+ + NADPH <-> (R)-3-Hydroxyhexanoyl-[acyl-carrier protein] + NADP+ in the cytosol. 3-oxoacyl-[acyl-carrier-protein] reductase (n-C6:0) (EC 2.3.1.86), encoded by WP_014233979.1 or WP_020333736.1 or WP_020334192.1 or WP_024372813.1.
- (R)-3-Hydroxyhexanoyl-[acyl-carrier protein] -> H2O + Trans-Hex-2-enoyl-[acyl-carrier protein] in the cytosol. 3-hydroxyacyl-[acyl-carrier-protein] dehydratase (n-C6:0) (EC 4.2.1.59), encoded by WP_014231880.1 or WP_014232754.1.
- H+ + NADH + Trans-Hex-2-enoyl-[acyl-carrier protein] -> Hexanoyl-ACP (n-C6:0ACP) + NAD+ in the cytosol. Enoyl-[acyl-carrier-protein] reductase (NADH) (n-C6:0) (EC 2.3.1.-), encoded by WP_020333770.1.
- H+ + Hexanoyl-ACP (n-C6:0ACP) + Malonyl-[acyl-carrier protein] -> 3-Oxooctanoyl-[acyl-carrier protein] + Acyl carrier protein + CO2 in the cytosol. 3-oxoacyl-[acyl-carrier-protein] synthase (n-C8:0) (EC 2.3.1.86), encoded by WP_014232490.1 or WP_014232616.1 or WP_020334842.1.
- 3-Oxooctanoyl-[acyl-carrier protein] + H+ + NADPH <-> (R)-3-Hydroxyoctanoyl-[acyl-carrier protein] + NADP+ in the cytosol. 3-oxoacyl-[acyl-carrier-protein] reductase (n-C8:0) (EC 2.3.1.86), encoded by WP_014233979.1 or WP_020333736.1 or WP_020334192.1 or WP_024372813.1.
- (R)-3-Hydroxyoctanoyl-[acyl-carrier protein] -> H2O + Trans-Oct-2-enoyl-[acyl-carrier protein] in the cytosol. 3-hydroxyacyl-[acyl-carrier-protein] dehydratase (n-C8:0) (EC 4.2.1.59), encoded by WP_014231880.1 or WP_014232754.1.
- H+ + NADH + Trans-Oct-2-enoyl-[acyl-carrier protein] -> NAD+ + Octanoyl-ACP (n-C8:0ACP) in the cytosol. Enoyl-[acyl-carrier-protein] reductase (NADH) (n-C8:0) (EC 2.3.1.-), encoded by WP_020333770.1.
- H+ + Malonyl-[acyl-carrier protein] + Octanoyl-ACP (n-C8:0ACP) -> 3-Oxodecanoyl-[acyl-carrier protein] + Acyl carrier protein + CO2 in the cytosol. 3-oxoacyl-[acyl-carrier-protein] synthase (n-C10:0) (EC 2.3.1.86), encoded by WP_014232490.1 or WP_014232616.1 or WP_020334842.1.
- 3-Oxodecanoyl-[acyl-carrier protein] + H+ + NADPH <-> (R)-3-Hydroxydecanoyl-[acyl-carrier protein] + NADP+ in the cytosol. 3-oxoacyl-[acyl-carrier-protein] reductase (n-C10:0) (EC 2.3.1.86), encoded by WP_014233979.1 or WP_020333736.1 or WP_020334192.1 or WP_024372813.1.
- (R)-3-Hydroxydecanoyl-[acyl-carrier protein] -> H2O + Trans-Dec-2-enoyl-[acyl-carrier protein] in the cytosol. 3-hydroxyacyl-[acyl-carrier-protein] dehydratase (n-C10:0) (EC 4.2.1.59), encoded by WP_014231880.1 or WP_014232754.1.
- H+ + NADH + Trans-Dec-2-enoyl-[acyl-carrier protein] -> Decanoyl-ACP (n-C10:0ACP) + NAD+ in the cytosol. Enoyl-[acyl-carrier-protein] reductase (NADH) (n-C10:0) (EC 2.3.1.-), encoded by WP_020333770.1.
- Decanoyl-ACP (n-C10:0ACP) + H+ + Malonyl-[acyl-carrier protein] -> 3-Oxododecanoyl-[acyl-carrier protein] + Acyl carrier protein + CO2 in the cytosol. 3-oxoacyl-[acyl-carrier-protein] synthase (n-C12:0) (EC 2.3.1.86), encoded by WP_014232490.1 or WP_014232616.1 or WP_020334842.1.
- 3-Oxododecanoyl-[acyl-carrier protein] + H+ + NADPH <-> (R)-3-Hydroxydodecanoyl-[acyl-carrier protein] + NADP+ in the cytosol. 3-oxoacyl-[acyl-carrier-protein] reductase (n-C12:0) (EC 2.3.1.86), encoded by WP_014233979.1 or WP_020333736.1 or WP_020334192.1 or WP_024372813.1.
- (R)-3-Hydroxydodecanoyl-[acyl-carrier protein] -> H2O + Trans-Dodec-2-enoyl-[acyl-carrier protein] in the cytosol. 3-hydroxyacyl-[acyl-carrier-protein] dehydratase (n-C12:0) (EC 4.2.1.59), encoded by WP_014231880.1 or WP_014232754.1.
- H+ + NADH + Trans-Dodec-2-enoyl-[acyl-carrier protein] -> Dodecanoyl-ACP (n-C12:0ACP) + NAD+ in the cytosol. Enoyl-[acyl-carrier-protein] reductase (NADH) (n-C12:0) (EC 2.3.1.-), encoded by WP_020333770.1.
- Dodecanoyl-ACP (n-C12:0ACP) + H+ + Malonyl-[acyl-carrier protein] -> 3-Oxotetradecanoyl-[acyl-carrier protein] + Acyl carrier protein + CO2 in the cytosol. 3-oxoacyl-[acyl-carrier-protein] synthase (n-C14:0) (EC 2.3.1.86), encoded by WP_014232490.1 or WP_014232616.1 or WP_020334842.1.
- 3-Oxotetradecanoyl-[acyl-carrier protein] + H+ + NADPH <-> (R)-3-Hydroxytetradecanoyl-[acyl-carrier protein] + NADP+ in the cytosol. 3-oxoacyl-[acyl-carrier-protein] reductase (n-C14:0) (EC 2.3.1.86), encoded by WP_014233979.1 or WP_020333736.1 or WP_020334192.1 or WP_024372813.1.
- (R)-3-Hydroxytetradecanoyl-[acyl-carrier protein] -> H2O + Trans-Tetradec-2-enoyl-[acyl-carrier protein] in the cytosol. 3-hydroxyacyl-[acyl-carrier-protein] dehydratase (n-C14:0) (EC 4.2.1.59), encoded by WP_014231880.1 or WP_014232754.1.
- H+ + NADH + Trans-Tetradec-2-enoyl-[acyl-carrier protein] -> Myristoyl-ACP (n-C14:0ACP) + NAD+ in the cytosol. Enoyl-[acyl-carrier-protein] reductase (NADH) (n-C14:0) (EC 2.3.1.-), encoded by WP_020333770.1.
- H+ + Malonyl-[acyl-carrier protein] + Myristoyl-ACP (n-C14:0ACP) -> 3-Oxohexadecanoyl-[acyl-carrier protein] + Acyl carrier protein + CO2 in the cytosol. 3-oxoacyl-[acyl-carrier-protein] synthase (n-C16:0) (EC 2.3.1.86), encoded by WP_014232490.1 or WP_014232616.1 or WP_020334842.1.
- 3-Oxohexadecanoyl-[acyl-carrier protein] + H+ + NADPH <-> R-3-hydroxypalmitoyl-[acyl-carrier protein] + NADP+ in the cytosol. 3-oxoacyl-[acyl-carrier-protein] reductase (n-C16:0) (EC 2.3.1.86), encoded by WP_014233979.1 or WP_020333736.1 or WP_020334192.1 or WP_024372813.1.
- R-3-hydroxypalmitoyl-[acyl-carrier protein] -> H2O + Trans-Hexadec-2-enoyl-[acyl-carrier protein] in the cytosol. 3-hydroxyacyl-[acyl-carrier-protein] dehydratase (n-C16:0) (EC 4.2.1.59), encoded by WP_014231880.1 or WP_014232754.1.
- H+ + NADH + Trans-Hexadec-2-enoyl-[acyl-carrier protein] -> NAD+ + Palmitoyl-ACP (n-C16:0ACP) in the cytosol. Enoyl-[acyl-carrier-protein] reductase (NADH) (n-C16:0) (EC 1.3.1.9), encoded by WP_020333770.1.
- H+ + Malonyl-[acyl-carrier protein] + Palmitoyl-ACP (n-C16:0ACP) -> 3-Oxooctadecanoyl-[acyl-carrier protein] + Acyl carrier protein + CO2 in the cytosol. 3-oxoacyl-[acyl-carrier-protein] synthase (n-C18:0) (EC 2.3.1.41), encoded by WP_014232490.1 or WP_014232616.1 or WP_020334842.1.
- 3-Oxooctadecanoyl-[acyl-carrier protein] + H+ + NADPH <-> (R)-3-Hydroxyoctadecanoyl-[acyl-carrier protein] + NADP+ in the cytosol. 3-oxoacyl-[acyl-carrier-protein] reductase (n-C18:0) (EC 1.1.1.100), encoded by WP_014233979.1 or WP_020333736.1 or WP_020334192.1 or WP_024372813.1.
- (R)-3-Hydroxyoctadecanoyl-[acyl-carrier protein] -> H2O + Trans-octadec-2-enoyl-[acyl-carrier protein] in the cytosol. 3-hydroxyacyl-[acyl-carrier-protein] dehydratase (n-C18:0) (EC 4.2.1.61), encoded by WP_014231880.1 or WP_014232754.1.
- H+ + NADH + Trans-octadec-2-enoyl-[acyl-carrier protein] -> NAD+ + Octadecanoyl-ACP (n-C18:0ACP) in the cytosol. Enoyl-[acyl-carrier-protein] reductase (NADH) (n-C18:0) (EC 1.3.1.9), encoded by WP_020333770.1.
- Acyl carrier protein + ATP + Tetradecanoate (n-C14:0) -> AMP + Myristoyl-ACP (n-C14:0ACP) + Diphosphate in the cytosol. Acyl-[acyl-carrier-protein] synthetase (n-C14:0) (EC 6.2.1.20), encoded by WP_004406112.1 or WP_020336159.1.
- H2O + Myristoyl-ACP (n-C14:0ACP) -> Acyl carrier protein + H+ + Tetradecanoate (n-C14:0) in the cytosol. Fatty-acyl-ACP hydrolase (EC 3.1.2.14), encoded by WP_020334919.1.
- Acyl carrier protein + ATP + Tetradecenoate (n-C14:1) -> AMP + Diphosphate + Cis-tetradec-7-enoyl-[acyl-carrier protein] (n-C14:1) in the cytosol. Acyl-[acyl-carrier-protein] synthetase  (n-C14:1) (EC 6.2.1.20), encoded by WP_004406112.1 or WP_020336159.1.
- H+ + Malonyl-[acyl-carrier protein] + Cis-tetradec-7-enoyl-[acyl-carrier protein] (n-C14:1) -> 3-oxo-cis-palm-9-eoyl-[acyl-carrier protein] + Acyl carrier protein + CO2 in the cytosol. 3-oxoacyl-[acyl-carrier-protein] synthase (n-C16:1) (EC 2.3.1.41), encoded by WP_014232616.1 or WP_020334842.1.
- 3-oxo-cis-palm-9-eoyl-[acyl-carrier protein] + H+ + NADPH -> (R)-3-hydroxy-cis-palm-9-eoyl-[acyl-carrier protein] + NADP+ in the cytosol. 3-oxoacyl-[acyl-carrier-protein] reductase (n-C16:1) (EC 1.1.1.100), encoded by WP_014233979.1 or WP_020333736.1 or WP_020334192.1 or WP_024372813.1.
- (R)-3-hydroxy-cis-palm-9-eoyl-[acyl-carrier protein] -> H2O + Trans-3-cis-9-palmitoleoyl-[acyl-carrier protein] in the cytosol. 3-hydroxyacyl-[acyl-carrier-protein] dehydratase (n-C16:1) (EC 4.2.1.61), encoded by WP_014231880.1 or WP_014232754.1.
- H+ + NADH + Trans-3-cis-9-palmitoleoyl-[acyl-carrier protein] -> Cis-hexadec-9-enoyl-[acyl-carrier protein] (n-C16:1) + NAD+ in the cytosol. Enoyl-[acyl-carrier-protein] reductase (NADH) (n-C16:1) (EC 1.3.1.9), encoded by WP_020333770.1.
- H+ + Cis-hexadec-9-enoyl-[acyl-carrier protein] (n-C16:1) + Malonyl-[acyl-carrier protein] -> 3-oxo-cis-vacc-11-enoyl-[acyl-carrier protein] + Acyl carrier protein + CO2 in the cytosol. 3-oxoacyl-[acyl-carrier-protein] synthase (n-C18:1) (EC 2.3.1.179), encoded by WP_014232490.1 or WP_014232616.1 or WP_020334842.1.
- 3-oxo-cis-vacc-11-enoyl-[acyl-carrier protein] + H+ + NADPH -> (R)-3-hydroxy-cis-vacc-11-enoyl-[acyl-carrier protein] + NADP+ in the cytosol. 3-oxoacyl-[acyl-carrier-protein] reductase (n-C18:1) (EC 1.1.1.100), encoded by WP_014233979.1 or WP_020333736.1 or WP_020334192.1 or WP_024372813.1.
- (R)-3-hydroxy-cis-vacc-11-enoyl-[acyl-carrier protein] -> H2O + Trans-3-cis-11-vacceoyl-[acyl-carrier protein] in the cytosol. 3-hydroxyacyl-[acyl-carrier-protein] dehydratase (n-C18:1) (EC 4.2.1.61), encoded by WP_014231880.1 or WP_014232754.1.
- H+ + NADH + Trans-3-cis-11-vacceoyl-[acyl-carrier protein] -> NAD+ + Cis-octadec-11-enoyl-[acyl-carrier protein] (n-C18:1) in the cytosol. Enoyl-[acyl-carrier-protein] reductase (NADH) (n-C18:1) (EC 1.3.1.9), encoded by WP_020333770.1.
- Acyl carrier protein + ATP + Hexadecanoate (n-C16:0) -> AMP + Palmitoyl-ACP (n-C16:0ACP) + Diphosphate in the cytosol. Acyl-[acyl-carrier-protein] synthetase  (n-C16:0) (EC 6.2.1.20), encoded by WP_004406112.1 or WP_020336159.1.
- H2O + Palmitoyl-ACP (n-C16:0ACP) -> Acyl carrier protein + H+ + Hexadecanoate (n-C16:0) in the cytosol. Fatty-acyl-ACP hydrolase (EC 3.1.2.14), encoded by WP_020334919.1.
- Acyl carrier protein + ATP + Hexadecenoate (n-C16:1) -> AMP + Cis-hexadec-9-enoyl-[acyl-carrier protein] (n-C16:1) + Diphosphate in the cytosol. Acyl-[acyl-carrier-protein] synthetase  (n-C16:1), encoded by WP_004406112.1 or WP_020336159.1.
- H2O + Cis-hexadec-9-enoyl-[acyl-carrier protein] (n-C16:1) -> Acyl carrier protein + H+ + Hexadecenoate (n-C16:1) in the cytosol. Fatty-acyl-ACP hydrolase (EC 3.1.2.14), encoded by WP_020334919.1.
- Acyl carrier protein + ATP + Octadecenoate (n-C18:1) -> AMP + Cis-octadec-11-enoyl-[acyl-carrier protein] (n-C18:1) + Diphosphate in the cytosol. Acyl-[acyl-carrier-protein] synthetase  (n-C18:1), encoded by WP_004406112.1 or WP_020336159.1.
- Acyl carrier protein + ATP + Octadecanoate (n-C18:0) -> AMP + Octadecanoyl-ACP (n-C18:0ACP) + Diphosphate in the cytosol. Acyl-[acyl-carrier-protein] synthetase  (n-C18:0) (EC 6.2.1.20), encoded by WP_004406112.1 or WP_020336159.1.
- Acyl carrier protein + ATP + Dodecanoate (n-C12:0) -> AMP + Dodecanoyl-ACP (n-C12:0ACP) + Diphosphate in the cytosol. Acyl-[acyl-carrier-protein] synthetase  (n-C12:0) (EC 6.2.1.), encoded by WP_004406112.1 or WP_020336159.1.
- Dodecanoyl-ACP (n-C12:0ACP) + H2O -> Acyl carrier protein + Dodecanoate (n-C12:0) + H+ in the cytosol. Fatty-acyl-ACP hydrolase (EC 3.1.2.21), encoded by WP_020334919.1.
- Acyl carrier protein + ATP + Decanoate (n-C10:0) -> AMP + Decanoyl-ACP (n-C10:0ACP) + Diphosphate in the cytosol. Acyl-[acyl-carrier-protein] synthetase  (n-C10:0) (EC 6.2.1.20), encoded by WP_004406112.1 or WP_020336159.1.
- Decanoyl-ACP (n-C10:0ACP) + H2O -> Acyl carrier protein + Decanoate (n-C10:0) + H+ in the cytosol. Fatty-acyl-ACP hydrolase (EC 3.1.2.21), encoded by WP_020334919.1.
- Acyl carrier protein + ATP + Octanoate (n-C8:0) -> AMP + Octanoyl-ACP (n-C8:0ACP) + Diphosphate in the cytosol. Acyl-[acyl-carrier-protein] synthetase  (n-C8:0) (EC 6.2.1.), encoded by WP_004406112.1 or WP_020336159.1.
- H2O + Octanoyl-ACP (n-C8:0ACP) -> Acyl carrier protein + H+ + Octanoate (n-C8:0) in the cytosol. Fatty-acyl-ACP hydrolase (EC 3.1.2.21), encoded by WP_020334919.1.
- H2O + Cis-tetradec-7-enoyl-[acyl-carrier protein] (n-C14:1) -> Acyl carrier protein + H+ + Tetradecenoate (n-C14:1) in the cytosol. Fatty-acyl-ACP hydrolase (EC 3.1.2.14), encoded by WP_020334919.1.
- Trans-Dec-2-enoyl-[acyl-carrier protein] <-> Cis-dec-3-enoyl-[acyl-carrier protein] (n-C10:1) in the cytosol. Trans-2-decenoyl-ACP isomerase, encoded by WP_014231880.1.
- Cis-dec-3-enoyl-[acyl-carrier protein] (n-C10:1) + H+ + Malonyl-[acyl-carrier protein] -> 3-oxo-cis-dodec-5-enoyl-[acyl-carrier protein] + Acyl carrier protein + CO2 in the cytosol. 3-oxoacyl-[acyl-carrier-protein] synthase (n-C12:1) (EC 2.3.1.41), encoded by WP_014232616.1 or WP_020334842.1.
- 3-oxo-cis-dodec-5-enoyl-[acyl-carrier protein] + H+ + NADPH -> (R)-3-hydroxy-cis-dodec-5-enoyl-[acyl-carrier protein] + NADP+ in the cytosol. 3-oxoacyl-[acyl-carrier-protein] reductase (n-C12:1) (EC 1.1.1.100), encoded by WP_014233979.1 or WP_020333736.1 or WP_020334192.1 or WP_024372813.1.
- (R)-3-hydroxy-cis-dodec-5-enoyl-[acyl-carrier protein] -> H2O + Trans-3-cis-5-dodecenoyl-[acyl-carrier protein] in the cytosol. 3-hydroxyacyl-[acyl-carrier-protein] dehydratase (n-C12:1) (EC 4.2.1.61), encoded by WP_014231880.1 or WP_014232754.1.
- H+ + NADH + Trans-3-cis-5-dodecenoyl-[acyl-carrier protein] -> Cis-dodec-5-enoyl-[acyl-carrier protein] (n-C12:1) + NAD+ in the cytosol. Enoyl-[acyl-carrier-protein] reductase (NADH) (n-C12:1) (EC 1.3.1.9), encoded by WP_020333770.1.
- Cis-dodec-5-enoyl-[acyl-carrier protein] (n-C12:1) + H+ + Malonyl-[acyl-carrier protein] -> 3-oxo-cis-myristol-7-eoyl-[acyl-carrier protein] + Acyl carrier protein + CO2 in the cytosol. 3-oxoacyl-[acyl-carrier-protein] synthase (n-C14:1) (EC 2.3.1.41), encoded by WP_014232616.1 or WP_020334842.1.
- 3-oxo-cis-myristol-7-eoyl-[acyl-carrier protein] + H+ + NADPH -> (R)-3-hydroxy-cis-myristol-7-eoyl-[acyl-carrier protein] + NADP+ in the cytosol. 3-oxoacyl-[acyl-carrier-protein] reductase (n-C14:1) (EC 1.1.1.100), encoded by WP_014233979.1 or WP_020333736.1 or WP_020334192.1 or WP_024372813.1.
- (R)-3-hydroxy-cis-myristol-7-eoyl-[acyl-carrier protein] -> H2O + Trans-3-cis-7-myristoleoyl-[acyl-carrier protein] in the cytosol. 3-hydroxyacyl-[acyl-carrier-protein] dehydratase (n-C14:1) (EC 4.2.1.61), encoded by WP_014231880.1 or WP_014232754.1.
- H+ + NADH + Trans-3-cis-7-myristoleoyl-[acyl-carrier protein] -> NAD+ + Cis-tetradec-7-enoyl-[acyl-carrier protein] (n-C14:1) in the cytosol. Enoyl-[acyl-carrier-protein] reductase (NADH) (n-C14:1) (EC 1.3.1.9), encoded by WP_020333770.1.
- 2 D-Alanine + ATP <-> ADP + D-Alanyl-D-alanine + H+ + Phosphate in the cytosol. D-alanine-D-alanine ligase (reversible) (EC 6.3.2.4), encoded by WP_020334883.1.
- D-Alanyl-D-alanine + ATP + UDP-N-acetylmuramoyl-L-alanyl-D-gamma-glutamyl-meso-2,6-diaminopimelate -> ADP + H+ + Phosphate + UDP-N-acetylmuramoyl-L-alanyl-D-glutamyl-meso-2,6-diaminopimeloyl-D-alanyl-D-alanine in the cytosol. UDP-N-acetylmuramoyl-L-alanyl-D-glutamyl-meso-2,6-diaminopimeloyl-D-alanyl-D-alanine synthetase (EC 6.3.2.10), encoded by WP_020335886.1.
- Undecaprenyl phosphate + UDP-N-acetylmuramoyl-L-alanyl-D-glutamyl-meso-2,6-diaminopimeloyl-D-alanyl-D-alanine -> Undecaprenyl-diphospho-N-acetylmuramoyl-L-alanyl-D-glutamyl-meso-2,6-diaminopimeloyl-D-alanyl-D-alanine + UMP in the cytosol. Phospho-N-acetylmuramoyl-pentapeptide-transferase (meso-2,6-diaminopimelate) (EC 2.7.8.13), encoded by WP_014230799.1.
- UDP-N-acetyl-D-glucosamine + Undecaprenyl-diphospho-N-acetylmuramoyl-L-alanyl-D-glutamyl-meso-2,6-diaminopimeloyl-D-alanyl-D-alanine -> H+ + Undecaprenyl-diphospho-N-acetylmuramoyl-(N-acetylglucosamine)-L-ala-D-glu-meso-2,6-diaminopimeloyl-D-ala-D-ala + UDP in the cytosol. UDP-N-acetylglucosamine-N-acetylmuramyl-(pentapeptide)pyrophosphoryl-undecaprenol N-acetylglucosamine transferase (EC 2.4.1.227), encoded by WP_020335890.1.
- Ethanolamine -> Acetaldehyde + Ammonium in the cytosol. Ethanolamine ammonia-lyase (EC 4.3.1.7), encoded by WP_014233608.1 or WP_020334398.1 or (WP_014233608.1 and WP_020334398.1).
- ATP [cytosol] + CoA [cytosol] + Decanoate (n-C10:0) [periplasm] + H+ [periplasm] -> AMP [cytosol] + Decanoyl-CoA (n-C10:0CoA) [cytosol] + H+ [cytosol] + Diphosphate [cytosol]. Fatty-acid-CoA ligase (decanoate transport via vectoral Co-A coupling), encoded by WP_020333762.1 or WP_020334442.1 or WP_020336111.1.
- Decanoyl-CoA (n-C10:0CoA) + H2O -> CoA + Decanoate (n-C10:0) + H+ in the cytosol. Fatty-acid-CoA thioesterase (decanoate) (EC 3.1.2.2), encoded by WP_020332800.1.
- ATP [cytosol] + CoA [cytosol] + Dodecanoate (n-C12:0) [periplasm] + H+ [periplasm] -> AMP [cytosol] + Dodecanoyl-CoA (n-C12:0CoA) [cytosol] + H+ [cytosol] + Diphosphate [cytosol]. Fatty-acid-CoA ligase (dodecanoate transport via vectoral Co-A coupling), encoded by WP_020333762.1 or WP_020334442.1 or WP_020336111.1.
- Dodecanoyl-CoA (n-C12:0CoA) + H2O -> CoA + Dodecanoate (n-C12:0) + H+ in the cytosol. Fatty-acid-CoA thioesterase (dodecanoate) (EC 3.1.2.2), encoded by WP_020332800.1.
- ATP [cytosol] + CoA [cytosol] + H+ [periplasm] + Tetradecanoate (n-C14:0) [periplasm] -> AMP [cytosol] + H+ [cytosol] + Diphosphate [cytosol] + Tetradecanoyl-CoA (n-C14:0CoA) [cytosol]. Fatty-acid-CoA ligase (tetradecanoate transport via vectoral Co-A coupling), encoded by WP_020333762.1 or WP_020334442.1 or WP_020336111.1.
- H2O + Tetradecanoyl-CoA (n-C14:0CoA) -> CoA + H+ + Tetradecanoate (n-C14:0) in the cytosol. Fatty-acid-CoA thioesterase (tetradecanoate) (EC 3.1.2.2), encoded by WP_014234860.1 or WP_020332800.1.
- ATP [cytosol] + CoA [cytosol] + H+ [periplasm] + Tetradecenoate (n-C14:1) [periplasm] -> AMP [cytosol] + H+ [cytosol] + Diphosphate [cytosol] + Tetradecenoyl-CoA (n-C14:1CoA) [cytosol]. Fatty-acid-CoA ligase (tetradecenoate transport via vectoral Co-A coupling), encoded by WP_020333762.1 or WP_020334442.1 or WP_020336111.1.
- H2O + Tetradecenoyl-CoA (n-C14:1CoA) -> CoA + H+ + Tetradecenoate (n-C14:1) in the cytosol. Fatty-acid-CoA thioesterase (tetradecenoate), encoded by WP_020332800.1.
- ATP [cytosol] + CoA [cytosol] + H+ [periplasm] + Hexadecanoate (n-C16:0) [periplasm] -> AMP [cytosol] + H+ [cytosol] + Palmitoyl-CoA (n-C16:0CoA) [cytosol] + Diphosphate [cytosol]. Fatty-acid-CoA ligase (hexadecanoate transport via vectoral Co-A coupling), encoded by WP_020333762.1 or WP_020334442.1 or WP_020336111.1.
- H2O + Palmitoyl-CoA (n-C16:0CoA) -> CoA + H+ + Hexadecanoate (n-C16:0) in the cytosol. Fatty-acid-CoA thioesterase (hexadecanoate) (EC 3.1.2.22), encoded by WP_014234860.1 or WP_020332800.1.
- ATP [cytosol] + CoA [cytosol] + H+ [periplasm] + Hexadecenoate (n-C16:1) [periplasm] -> AMP [cytosol] + H+ [cytosol] + Hexadecenoyl-CoA (n-C16:1CoA) [cytosol] + Diphosphate [cytosol]. Fatty-acid-CoA ligase (hexadecenoate transport via vectoral Co-A coupling), encoded by WP_020333762.1 or WP_020334442.1 or WP_020336111.1.
- H2O + Hexadecenoyl-CoA (n-C16:1CoA) -> CoA + H+ + Hexadecenoate (n-C16:1) in the cytosol. Fatty-acid-CoA thioesterase (hexadecenoate), encoded by WP_014234860.1 or WP_020332800.1.
- ATP [cytosol] + CoA [cytosol] + H+ [periplasm] + Octadecanoate (n-C18:0) [periplasm] -> AMP [cytosol] + H+ [cytosol] + Diphosphate [cytosol] + Stearoyl-CoA (n-C18:0CoA) [cytosol]. Fatty-acid-CoA ligase (octadecanoate transport via vectoral Co-A coupling), encoded by WP_020333762.1 or WP_020334442.1 or WP_020336111.1.
- H2O + Stearoyl-CoA (n-C18:0CoA) -> CoA + H+ + Octadecanoate (n-C18:0) in the cytosol. Fatty-acid-CoA thioesterase (octadecanoate) (EC 3.1.2.2), encoded by WP_020332800.1.
- ATP [cytosol] + CoA [cytosol] + H+ [periplasm] + Octadecenoate (n-C18:1) [periplasm] -> AMP [cytosol] + H+ [cytosol] + Octadecenoyl-CoA (n-C18:1CoA) [cytosol] + Diphosphate [cytosol]. Fatty-acid-CoA ligase (octadecenoate transport via vectoral Co-A coupling), encoded by WP_020333762.1 or WP_020334442.1 or WP_020336111.1.
- H2O + Octadecenoyl-CoA (n-C18:1CoA) -> CoA + H+ + Octadecenoate (n-C18:1) in the cytosol. Fatty-acid-CoA thioesterase (octadecenoate), encoded by WP_020332800.1.
- ATP [cytosol] + CoA [cytosol] + H+ [periplasm] + Hexanoate (n-C6:0) [periplasm] -> AMP [cytosol] + H+ [cytosol] + Hexanoyl-CoA (n-C6:0CoA) [cytosol] + Diphosphate [cytosol]. Fatty-acid-CoA ligase (hexanoate transport via vectoral Co-A coupling), encoded by WP_020333762.1 or WP_020334442.1 or WP_020336111.1.
- H2O + Hexanoyl-CoA (n-C6:0CoA) -> CoA + H+ + Hexanoate (n-C6:0) in the cytosol. Fatty-acid-CoA thioesterase (hexanoate), encoded by WP_020332800.1.
- ATP [cytosol] + CoA [cytosol] + H+ [periplasm] + Octanoate (n-C8:0) [periplasm] -> AMP [cytosol] + H+ [cytosol] + Octanoyl-CoA (n-C8:0CoA) [cytosol] + Diphosphate [cytosol]. Fatty-acid-CoA ligase (octanoate transport via vectoral Co-A coupling), encoded by WP_020333762.1 or WP_020334442.1 or WP_020336111.1.
- H2O + Octanoyl-CoA (n-C8:0CoA) -> CoA + H+ + Octanoate (n-C8:0) in the cytosol. Fatty-acid-CoA thioesterase (octanoate), encoded by WP_020332800.1.
- Acetyl-CoA + D-Glucosamine 1-phosphate -> N-Acetyl-D-glucosamine 1-phosphate + CoA + H+ in the cytosol. Glucosamine-1-phosphate N-acetyltransferase (EC 2.3.1.157), encoded by WP_014233410.1.
- N-Acetyl-D-glucosamine 1-phosphate + H+ + UTP -> Diphosphate + UDP-N-acetyl-D-glucosamine in the cytosol. UDP-N-acetylglucosamine diphosphorylase (EC 2.7.7.23), encoded by WP_014233410.1.
- Phosphoenolpyruvate + UDP-N-acetyl-D-glucosamine -> Phosphate + UDP-N-acetyl-3-O-(1-carboxyvinyl)-D-glucosamine in the cytosol. UDP-N-acetylglucosamine 1-carboxyvinyltransferase (EC 2.5.1.7), encoded by WP_020334485.1.
- H+ + NADPH + UDP-N-acetyl-3-O-(1-carboxyvinyl)-D-glucosamine -> NADP+ + UDP-N-acetylmuramate in the cytosol. UDP-N-acetylenolpyruvoylglucosamine reductase (EC 1.3.1.98), encoded by WP_020334019.1.
- L-Alanine + ATP + UDP-N-acetylmuramate -> ADP + H+ + Phosphate + UDP-N-acetylmuramoyl-L-alanine in the cytosol. UDP-N-acetylmuramoyl-L-alanine synthetase (EC 6.3.2.8), encoded by WP_020335891.1.
- ATP + D-Glutamate + UDP-N-acetylmuramoyl-L-alanine -> ADP + H+ + Phosphate + UDP-N-acetylmuramoyl-L-alanyl-D-glutamate in the cytosol. UDP-N-acetylmuramoyl-L-alanyl-D-glutamate synthetase (EC 6.3.2.9), encoded by WP_020335888.1.
- Meso-2,6-Diaminoheptanedioate + ATP + UDP-N-acetylmuramoyl-L-alanyl-D-glutamate -> ADP + H+ + Phosphate + UDP-N-acetylmuramoyl-L-alanyl-D-gamma-glutamyl-meso-2,6-diaminopimelate in the cytosol. UDP-N-acetylmuramoyl-L-alanyl-D-glutamyl-meso-2,6-diaminopimelate synthetase (EC 6.3.2.13), encoded by WP_020335885.1.
- DTTP + D-Glucose 1-phosphate + H+ -> DTDPglucose + Diphosphate in the cytosol. Glucose-1-phosphate thymidylyltransferase (EC 2.7.7.24), encoded by WP_020335762.1.
- DTDPglucose -> DTDP-4-dehydro-6-deoxy-D-glucose + H2O in the cytosol. DTDPglucose 4,6-dehydratase (EC 4.2.1.46), encoded by WP_020335757.1.
- DTDP-4-dehydro-6-deoxy-D-glucose -> DTDP-4-dehydro-6-deoxy-L-mannose in the cytosol. DTDP-4-dehydrorhamnose 3,5-epimerase (EC 5.1.3.13), encoded by WP_020335761.1.
- DTDP-4-dehydro-6-deoxy-L-mannose + H+ + NADPH -> DTDP-L-rhamnose + NADP+ in the cytosol. DTDP-4-dehydrorhamnose reductase (EC 1.1.1.133), encoded by WP_020335758.1.
- D-Glucose 1-phosphate + H+ + UTP -> Diphosphate + UDPglucose in the cytosol. UTP-glucose-1-phosphate uridylyltransferase (irreversible) (EC 2.7.7.9), encoded by WP_014233119.1.
- H2O + 2 NAD+ + UDPglucose -> 3 H+ + 2 NADH + UDP-D-glucuronate in the cytosol. UDPglucose 6-dehydrogenase (EC 1.1.1.22), encoded by WP_020335767.1.
- D-Fructose 6-phosphate + L-Glutamine -> D-Glucosamine 6-phosphate + L-Glutamate in the cytosol. Glutamine-fructose-6-phosphate transaminase (EC 2.6.1.16), encoded by WP_020335851.1.
- D-Glucosamine 1-phosphate <-> D-Glucosamine 6-phosphate in the cytosol. Phosphoglucosamine mutase (EC 5.4.2.10), encoded by WP_020333907.1.
- D-Glutamate <-> L-Glutamate in the cytosol. Glutamate racemase (EC 5.1.1.3), encoded by WP_014233294.1.
- H2O + 1D-myo-Inositol 1-phosphate -> Myo-Inositol + Phosphate in the cytosol. Myo-inositol 1-phosphatase (EC 3.1.3.25), encoded by WP_014230926.1.
- H2O + 0.02 Phosphatidylethanolamine (ecoli) -> H+ + 0.36 Hexadecanoate (n-C16:0) + 0.07 Hexadecenoate (n-C16:1) + 0.5 Octadecenoate (n-C18:1) + 0.02 Tetradecanoate (n-C14:0) + 0.05 Tetradecenoate (n-C14:1) + 0.02 Acyl-glycerophosphoethanolamine (E.coli) in the cytosol. Phosphlipase A (phosphatidylethanolamine), no gene assigned.
- H2O + 0.02 Acyl-glycerophosphoethanolamine (E.coli) -> Sn-Glycero-3-phosphoethanolamine + H+ + 0.36 Hexadecanoate (n-C16:0) + 0.07 Hexadecenoate (n-C16:1) + 0.5 Octadecenoate (n-C18:1) + 0.02 Tetradecanoate (n-C14:0) + 0.05 Tetradecenoate (n-C14:1) in the cytosol. Lysophospholipase L (acyl-glycerophosphoethanolamine), no gene assigned.
- H2O + Undecaprenyl diphosphate -> H+ + Phosphate + Undecaprenyl phosphate in the cytosol. Undecaprenyl-diphosphatase, encoded by WP_014230759.1 or WP_024372613.1.
- H2O + Undecaprenyl diphosphate -> H+ + Phosphate + Undecaprenyl phosphate in the extracellular space. Undecaprenyl-diphosphatase (periplasm), encoded by WP_014230759.1.

Genes: WP_014231880.1, WP_014232754.1, WP_014233979.1, WP_020333736.1, WP_020334192.1, WP_024372813.1, WP_014232490.1, WP_014232616.1, WP_020334842.1, WP_004406112.1, WP_020336159.1, WP_020334883.1, WP_020333770.1, WP_014233608.1, WP_020334398.1, WP_020334919.1, WP_020332800.1, WP_014234860.1, WP_020333762.1, WP_020334442.1, WP_020336111.1, WP_014233410.1, WP_020335762.1, WP_014233119.1, WP_020335851.1, WP_014233294.1, WP_014230926.1, WP_014230799.1, WP_020333907.1, WP_020335761.1, WP_020335758.1, WP_020335757.1, WP_020335885.1, WP_020334485.1, WP_020335890.1, WP_020335888.1, WP_020335891.1, WP_020334019.1, WP_014230759.1, WP_024372613.1, WP_020335767.1, WP_020335886.1

Subsystem: Cell Envelope Biosynthesis